NAD(+) biosynthesis in candidate division MSBL1 archaeon SCGC-AAA259E17

Class: Cofactor biosynthesis. Proteins placed by automatic annotation (unreviewed entries).

Sub-pathway: NAD(+) from deamido-NAD(+) (ammonia route)
Step 1 of 1: NAD(+) synthase (EC 6.3.1.5). Genes: nadE (AKJ64_01735, A0A133UFI3)
  deamido-NAD(+) + NH4(+) + ATP = AMP + diphosphate + NAD(+) + H(+) [RHEA:21188]
